# Amino acid metabolism > amino acid degradation > lysine > D-2-hydroxyglutarate synthase

Organism: Marchantia polymorpha
Source: MapMan bin assignment (MapMan store resource 538)

Genes assigned to this bin (1):
- mapoly0004s0239

Identifier: 4.6.4.3
Parent bin: Amino acid metabolism > amino acid degradation > lysine
